Protein translocation > nucleus > nucleocytoplasmic transport > nuclear pore complex (NPC) > cytoplasmic filaments > nucleoporin (NUP214)
Triticum dicoccoides, MapMan bin assignment (PLAZA 5.0)

Identifier: 23.5.1.1.7.1
Parent bin: Protein translocation > nucleus > nucleocytoplasmic transport > nuclear pore complex (NPC) > cytoplasmic filaments

Genes assigned to this bin (4):
- LOC119353161 (nuclear pore complex protein NUP214-like)
- LOC119353230 (nuclear pore complex protein NUP214-like)
- LOC119360535 (uncharacterized LOC119360535)
- LOC119362354 (nuclear pore complex protein NUP214-like)
